Serotonin biosynthesis in Camponotus floridanus

Class: Aromatic compound metabolism. Proteins placed by automatic annotation (unreviewed entries).

Sub-pathway: serotonin from L-tryptophan
Step 1 of 2: tryptophan 5-monooxygenase (EC 1.14.16.4). Genes: EAG_09262 (E2AD07)
  (6R)-L-erythro-5,6,7,8-tetrahydrobiopterin + L-tryptophan + O2 = 5-hydroxy-L-tryptophan + (4aS,6R)-4a-hydroxy-L-erythro-5,6,7,8-tetrahydrobiopterin [RHEA:16709]
